L-kynurenine degradation in Scophthalmus maximus

Class: Amino-acid degradation. Proteins placed by automatic annotation (unreviewed entries).

Sub-pathway: L-alanine and anthranilate from L-kynurenine
Step 1 of 1: kynureninase (EC 3.7.1.3). Genes: KYNU (SMAX5B_006982, A0A2U9AWP2)
  3-hydroxy-L-kynurenine + H2O = 3-hydroxyanthranilate + L-alanine + H(+) [RHEA:25143]
  L-kynurenine + H2O = anthranilate + L-alanine + H(+) [RHEA:16813]

Sub-pathway: kynurenate from L-kynurenine
Step 1 of 2: kynurenine--oxoglutarate transaminase (EC 2.6.1.7); cysteine-S-conjugate beta-lyase (EC 4.4.1.13); kynurenine--glyoxylate transaminase (EC 2.6.1.63). Genes: SMAX5B_007851 (A0A2U9C787)
  L-kynurenine + 2-oxoglutarate = kynurenate + L-glutamate + H2O [RHEA:65560]
  an S-substituted L-cysteine + H2O = a thiol + pyruvate + NH4(+) [RHEA:18121]
  L-kynurenine + glyoxylate = kynurenate + glycine + H2O [RHEA:65896]
  3-hydroxy-L-kynurenine + glyoxylate = xanthurenate + glycine + H2O [RHEA:65900]
